Organism: Calamus simplicifolius
Source: MapMan bin assignment (PLAZA 5.0)

Genes assigned to this bin (2):
- CALSI_Maker00001500
- CALSI_Maker00032565

MapMan bin: Vesicle trafficking > exocytic trafficking > Exocyst complex > component SEC5
Identifier: 22.5.1.3
Parent bin: Vesicle trafficking > exocytic trafficking > Exocyst complex
